A KEGG organism pathway
Organism: Phaeobacter inhibens DSM 17395 (Prokaryotes > Bacteria > Alphaproteobacteria > Phaeobacter)
Genes are placed on KEGG's reference pathway by orthology. The organism may not use every step.

Reaction sequence 1:
Step 1: D-Glucose 1-phosphate => dTDP-glucose. dTTP + D-Glucose 1-phosphate <=> Diphosphate + dTDP-glucose (R02328, EC 2.7.7.24). Catalysed by glucose-1-phosphate thymidylyltransferase: rfbA (PGA1_65p00220).
Step 2: dTDP-glucose => dTDP-4-oxo-6-deoxy-D-glucose. dTDP-glucose <=> dTDP-4-oxo-6-deoxy-D-glucose + H2O (R06513, EC 4.2.1.46). Catalysed by dTDP-glucose 4,6-dehydratase: rffG (PGA1_65p00240).
Step 3: dTDP-4-oxo-6-deoxy-D-glucose <=> dTDP-4-dehydro-beta-L-rhamnose (R06514, EC 5.1.3.13). Catalysed by dTDP-4-dehydrorhamnose 3,5-epimerase: rfbC (PGA1_65p00250).
Step 4: dTDP-4-dehydro-beta-L-rhamnose => dTDP-L-rhamnose. dTDP-L-rhamnose + NADP+ <=> dTDP-4-dehydro-beta-L-rhamnose + NADPH + H+ (R02777, EC 1.1.1.133). Catalysed by dTDP-4-dehydrorhamnose reductase: rfbD (PGA1_65p00230).

Name of this pathway: Polyketide sugar unit biosynthesis - Phaeobacter inhibens DSM 17395
KEGG pathway pga00523
Class: Metabolism > Metabolism of terpenoids and polyketides

Modules complete in this genome:
  dTDP-L-Rha biosynthesis, Glc-1P => dTDP-L-Rha (M00793)
